A KEGG organism pathway
Organism: Nonlabens ulvanivorans (Prokaryotes > Bacteria > Bacteroidota > Nonlabens)
The steps and any description are KEGG's general ones. This genome's genes are matched to them by orthology.
Only part of this genome's gene assignments is listed here.

Reaction sequence 1
1) L-Methionine => S-Adenosyl-L-methionine. Orthophosphate + Diphosphate + S-Adenosyl-L-methionine <=> ATP + L-Methionine + H2O (R00177, EC 2.5.1.6). Catalysed by S-adenosylmethionine synthetase: metK (R1T42_13630).
2) S-Adenosyl-L-methionine => S-Adenosyl-L-homocysteine. S-Adenosyl-L-methionine + DNA cytosine <=> S-Adenosyl-L-homocysteine + 5-Methylcytosine in DNA (R04858, EC 2.1.1.37). Catalysed by DNA (cytosine-5)-methyltransferase 1: dcm (R1T42_04705).
3) S-Adenosyl-L-homocysteine => L-Homocysteine. S-Adenosyl-L-homocysteine + H2O <=> Adenosine + L-Homocysteine (R00192, EC 3.13.2.1). Catalysed by adenosylhomocysteinase: ahcY (R1T42_11095).
4) L-Serine + L-Homocysteine => L-Cystathionine. L-Serine + L-Homocysteine <=> L-Cystathionine + H2O (R01290, EC 4.2.1.22). Catalysed by cystathionine beta-synthase: R1T42_03655, R1T42_14220.

Reaction sequence 2 (genes listed for only part of it)
1) L-Aspartate => 4-Phospho-L-aspartate. ATP + L-Aspartate <=> ADP + 4-Phospho-L-aspartate (R00480, EC 2.7.2.4). Catalysed by aspartate kinase: R1T42_04090, R1T42_13365; bifunctional aspartokinase / homoserine dehydrogenase 1: R1T42_13645.
2) 4-Phospho-L-aspartate => L-Aspartate 4-semialdehyde. L-Aspartate 4-semialdehyde + Orthophosphate + NADP+ <=> 4-Phospho-L-aspartate + NADPH + H+ (R02291, EC 1.2.1.11). Catalysed by aspartate-semialdehyde dehydrogenase: R1T42_11600.
3) L-Aspartate 4-semialdehyde <=> L-Homoserine. L-Homoserine + NAD+ <=> L-Aspartate 4-semialdehyde + NADH + H+ (R01773, EC 1.1.1.3). Catalysed by bifunctional aspartokinase / homoserine dehydrogenase 1: R1T42_13645. Alternatively: L-Homoserine + NADP+ <=> L-Aspartate 4-semialdehyde + NADPH + H+ (R01775, EC 1.1.1.3). Catalysed by bifunctional aspartokinase / homoserine dehydrogenase 1: R1T42_13645.
4) L-Homoserine <=> O-Succinyl-L-homoserine. Reaction R01777.
5) O-Succinyl-L-homoserine => L-Cystathionine. Reaction R03260.
6) From the product of step 3: L-Homoserine => O-Phospho-L-homoserine. Reaction R01771.
7) O-Phospho-L-homoserine => L-Cystathionine. Reaction R13363.
8) L-Cystathionine => L-Homocysteine. Reaction R01286.
9) L-Homocysteine => L-Methionine. 5-Methyltetrahydrofolate + L-Homocysteine <=> Tetrahydrofolate + L-Methionine (R00946, EC 2.1.1.13). Catalysed by 5-methyltetrahydrofolate--homocysteine methyltransferase: metH (R1T42_08740), R1T42_08745.

Further reactions
- L-Cystathionine <=> L-Cysteine. L-Cystathionine + H2O <=> L-Cysteine + Ammonia + 2-Oxobutanoate (R01001, EC 4.4.1.1). Catalysed by cystathionine gamma-lyase / homocysteine desulfhydrase: R1T42_07130.
- L-Serine <=> O-Acetyl-L-serine. L-Serine + Acetyl-CoA <=> O-Acetyl-L-serine + CoA (R00586, EC 2.3.1.30). Catalysed by serine O-acetyltransferase: R1T42_01450.
- L-Methionine => Methanethiol. L-Methionine + H2O <=> Methanethiol + Ammonia + 2-Oxobutanoate (R00654, EC 4.4.1.11). Catalysed by methionine-gamma-lyase: R1T42_12320.
- Methanethiol => L-Methionine. O-Acetyl-L-homoserine + Methanethiol <=> L-Methionine + Acetate (R00651, EC 2.5.1.49). Catalysed by O-acetylhomoserine (thiol)-lyase: R1T42_13635.
- O-Acetyl-L-homoserine => L-Homocysteine. O-Acetyl-L-homoserine + Hydrogen sulfide <=> L-Homocysteine + Acetate (R01287, EC 2.5.1.49). Catalysed by O-acetylhomoserine (thiol)-lyase: R1T42_13635.
- O-Acetyl-L-homoserine => L-Homocysteine. O-Acetyl-L-homoserine + Thiosulfate + Thioredoxin + H+ <=> L-Homocysteine + Sulfite + Thioredoxin disulfide + Acetate (R02026). Catalysed by O-acetylhomoserine (thiol)-lyase: R1T42_13635.
- 2-Oxobutanoate <=> (S)-2-Aminobutanoate. (S)-2-Aminobutanoate + 2-Oxoglutarate <=> 2-Oxobutanoate + L-Glutamate (R10991, EC 2.6.1.42). Catalysed by branched-chain amino acid aminotransferase: R1T42_05075, R1T42_05285.
- L-Cysteine <=> Pyruvate. L-Cysteine + H2O <=> Hydrogen sulfide + Pyruvate + Ammonia (R00782, EC 4.4.1.1). Catalysed by cystathionine gamma-lyase / homocysteine desulfhydrase: R1T42_07130.
- 3-Sulfino-L-alanine => 3-Sulfinylpyruvate. 3-Sulfino-L-alanine + 2-Oxoglutarate <=> 3-Sulfinylpyruvate + L-Glutamate (R02619, EC 2.6.1.1). Catalysed by aspartate aminotransferase: R1T42_08590, R1T42_09700.
- L-Cysteine <=> Mercaptopyruvate. L-Cysteine + 2-Oxoglutarate <=> Mercaptopyruvate + Glutamate (R00896, EC 2.6.1.1). Catalysed by aspartate aminotransferase: R1T42_08590, R1T42_09700.
- L-Cysteate <=> 3-Sulfopyruvate. L-Cysteate + 2-Oxoglutarate <=> 3-Sulfopyruvate + L-Glutamate (R02433, EC 2.6.1.1). Catalysed by aspartate aminotransferase: R1T42_08590, R1T42_09700.
- L-Cystine => Thiocysteine. L-Cystine + H2O <=> Pyruvate + Ammonia + Thiocysteine (R02408, EC 4.4.1.1). Catalysed by cystathionine gamma-lyase / homocysteine desulfhydrase: R1T42_07130.
- L-Serine => Dehydroalanine. L-Serine <=> Dehydroalanine + H2O (R00590, EC 4.3.1.17). Catalysed by L-serine dehydratase: R1T42_04170.
- O-Phospho-L-serine <=> 3-Phosphonooxypyruvate. O-Phospho-L-serine + 2-Oxoglutarate <=> 3-Phosphonooxypyruvate + L-Glutamate (R04173, EC 2.6.1.52). Catalysed by phosphoserine aminotransferase: serC (R1T42_04475).
- 3-Phosphonooxypyruvate <=> 3-Phospho-D-glycerate. 3-Phospho-D-glycerate + NAD+ <=> 3-Phosphonooxypyruvate + NADH + H+ (R01513, EC 1.1.1.95). Catalysed by D-3-phosphoglycerate dehydrogenase / 2-oxoglutarate reductase: R1T42_04470, R1T42_13395.
- L-Methionine S-oxide => L-Methionine. L-Methionine + Thioredoxin disulfide + H2O <=> L-Methionine S-oxide + Thioredoxin (R02025, EC 1.8.4.14). Catalysed by L-methionine (R)-S-oxide reductase: R1T42_09395.
- (2R)-3-Sulfolactate <=> 3-Sulfopyruvate. (2R)-3-Sulfolactate + NAD+ <=> 3-Sulfopyruvate + NADH + H+ (R07136, EC 1.1.1.37). Catalysed by malate dehydrogenase: mdh (R1T42_00245).

Name of this pathway: Cysteine and methionine metabolism - Nonlabens ulvanivorans
KEGG pathway nul00270
Class: Metabolism > Amino acid metabolism

Modules complete in this genome
- Methionine degradation (M00035)
